Non-phosphorylated Entner-Doudoroff pathway in Leeuwenhoekiella palythoae F5

Genome GCF_020310025.1 (Bacteroidota); 8 of 11 orthologous groups present.

- Gld, Glucose 1-dehydrogenase (COG2303; EC 1.1.5.9): LDL79_RS02450 (WP_225599035.1, 572 aa), LDL79_RS07765 (WP_072981084.1, 561 aa), LDL79_RS16155 (WP_225598480.1, 569 aa)
  a quinone + D-glucose = D-glucono-1,5-lactone + a quinol
- GntK, Gluconate kinase (COG3265; EC 2.7.1.12): LDL79_RS15245 (WP_225598334.1, 159 aa)
  D-gluconate + ATP = 6-phospho-D-gluconate + ADP + H(+)
- GntF, Gluconate kinase (COG1070; EC 2.7.1.12): LDL79_RS01545 (WP_225598898.1, 496 aa), LDL79_RS02555 (WP_225599053.1, 457 aa)
  D-gluconate + ATP = 6-phospho-D-gluconate + ADP + H(+)
- Gad, Gluconate dehydratase (COG4948; EC 4.2.1.39): LDL79_RS03380 (WP_225599154.1, 344 aa)
  D-gluconate = 2-dehydro-3-deoxy-D-gluconate + H2O
- CutA, Glyceraldehyde dehydrogenase large chain (COG1529; EC 1.2.99.8): LDL79_RS02055 (WP_225598964.1, 729 aa), LDL79_RS13290 (WP_225598038.1, 730 aa), LDL79_RS16935 (WP_225598600.1, 719 aa)
  D-glyceraldehyde + A + H2O = (R)-glycerate + AH2 + H(+)
- CutB, Glyceraldehyde dehydrogenase medium chain (COG1319; EC 1.2.99.8): LDL79_RS02050 (WP_072980015.1, 325 aa), LDL79_RS16940 (WP_225598601.1, 330 aa)
  D-glyceraldehyde + A + H2O = (R)-glycerate + AH2 + H(+)
- CutC, Glyceraldehyde dehydrogenase small chain (COG2080; EC 1.2.99.8): LDL79_RS02045 (WP_072980013.1, 155 aa), LDL79_RS13285 (WP_072979857.1, 154 aa), LDL79_RS16945 (WP_072982333.1, 266 aa)
  D-glyceraldehyde + A + H2O = (R)-glycerate + AH2 + H(+)
- GarK, Glycerate 2-kinase (COG1929; EC 2.7.1.165): LDL79_RS06430 (WP_225599600.1, 375 aa)
  (R)-glycerate + ATP = (2R)-2-phosphoglycerate + ADP + H(+)
Not found in this genome: Gdh (COG1063), Gnl (COG3386), GckA (COG2379)
